1-deoxy-D-xylulose 5-phosphate biosynthesis in Kytococcus sedentarius DSM 20547

Class: Metabolic intermediate biosynthesis. Proteins placed by automatic annotation (unreviewed entries).

Sub-pathway: 1-deoxy-D-xylulose 5-phosphate from D-glyceraldehyde 3-phosphate and pyruvate
Step 1 of 1: 1-deoxy-D-xylulose-5-phosphate synthase (EC 2.2.1.7). Genes: dxs (Ksed_15720, C7NI80)
  D-glyceraldehyde 3-phosphate + pyruvate + H(+) = 1-deoxy-D-xylulose 5-phosphate + CO2 [RHEA:12605]
